Photosynthesis > photophosphorylation > photosystem II > photosynthetic acclimation > non-photochemical quenching (NPQ) > qE/qZ-type quenching > pH-sensor protein (PsbS)
Durio zibethinus, MapMan bin assignment (PLAZA 5.0)

Identifier: 1.1.1.5.3.1.1
Parent bin: Photosynthesis > photophosphorylation > photosystem II > photosynthetic acclimation > non-photochemical quenching (NPQ) > qE/qZ-type quenching

Genes assigned to this bin (2):
- Duzib116G0356
- Duzib093G1131
